# Cytoskeleton organisation > cytoskeleton-plasma membrane-cell wall interface > microtubule - plasma membrane linkage regulator (IQD13)

Organism: Arabidopsis thaliana
Source: MapMan bin assignment (PLAZA 5.0)

Genes assigned to this bin (2):
- IQD13 (IQ-domain 13)
- IQD14 (IQ-domain 14)

Identifier: 20.6.2
Parent bin: Cytoskeleton organisation > cytoskeleton-plasma membrane-cell wall interface
